# LOC103318887 targets

Organism: Prunus mume
Source: PlantRegMap
Method: promoter scan with the factor's binding motif, no further support

Genes with the motif in their promoter (703):
LOC103337840, LOC103321708, LOC103323396, LOC103340889, LOC103318830, LOC103321259, LOC103334633, LOC103336354, LOC103322243, LOC103319661, LOC103337688, LOC107880786, LOC103330557, LOC103341767, LOC103328773, LOC103325218, LOC103326871, LOC103338683, LOC103342232, LOC103341257, LOC103337182, LOC103334525, LOC103323809, LOC103318970, LOC103324780,
LOC103339799, LOC103320971, LOC103336114, LOC103333113, LOC107881377, LOC103336010, LOC103325642, LOC103339317, LOC103320521, LOC103334135, LOC103337301, LOC103321380, LOC103320419, LOC103319916, LOC103321298, LOC103333286, LOC107880923, LOC103338958, LOC103324943, LOC103319759, LOC103322918, LOC107881853, LOC107880685, LOC103333093, LOC103322975,
LOC107880072, LOC103321255, LOC103339716, LOC103328480, LOC103328573, LOC103327547, LOC103338099, LOC103320869, LOC103339117, LOC103325998, TRNAL-AAG, LOC103342079, LOC103324409, LOC103327276, LOC103324838, LOC103319605, LOC103328994, LOC103336529, LOC103332185, LOC103331125, LOC103319391, LOC103322771, LOC103340252, LOC103321338, LOC103334048,
LOC103335950, LOC103338800, LOC103343814, LOC103331736, LOC107880547, LOC103343109, LOC103323974, LOC103325719, LOC107881193, LOC103322585, LOC103337604, LOC103320578, LOC103336809, LOC103325591, LOC107880709, LOC103336819, LOC103323272, LOC107881455, LOC103327940, LOC103341279, LOC103321972, LOC107880991, LOC103333647, LOC103336148, LOC103322873,
LOC107880268, LOC107881149, LOC103340757, LOC107880658, LOC103341414, LOC103322009, LOC103329407, LOC103326386, LOC103339841, LOC103331510, LOC103328803, LOC103337610, LOC103318785, LOC103326945, LOC103327138, LOC103336634, LOC103338161, LOC103324758, LOC103329926, LOC107881192, LOC103329187, LOC103330569, LOC103323327, LOC103343548, LOC103324173,
LOC103328689, LOC103322663, LOC103328499, LOC103341980, LOC103323421, LOC103322160, LOC103322903, LOC103334905, LOC103330842, LOC103337722, LOC103336322, LOC103330157, LOC103330577, LOC103327860, LOC103332086, LOC103332954, LOC103324986, LOC103325773, LOC103323370, LOC103343878, LOC103341635, LOC103323616, LOC103335216, LOC103327085, LOC103334743,
LOC103334489, LOC103334318, LOC103332159, LOC103326499, LOC103323797, LOC103325778, LOC103333540, LOC103332606, LOC103320613, LOC103329679, LOC103325468, LOC103319598, LOC103318563, LOC103335600, LOC103330706, LOC103333149, LOC103322895, LOC103336606, LOC103336314, LOC103333776, LOC103327116, LOC103333863, LOC103334966, LOC103335057, LOC103337219,
LOC103342394, LOC103328242, LOC103325665, LOC103321580, LOC103337165, LOC103343689, LOC107881426, LOC103336038, LOC103321206, LOC103341984, LOC103342120, LOC103336659, LOC103323679, LOC103337351, LOC103343538, LOC107881376, LOC103323687, LOC103333230, LOC103325119, LOC103321138, LOC103331821, LOC103326471, LOC103336982, LOC103331297, LOC103343292,
LOC103325914, LOC103321789, LOC103327764, LOC107880496, LOC103328313, LOC103340086, LOC103324392, LOC103321190, LOC103325899, LOC103332144, LOC103341895, LOC103341001, LOC103333208, LOC103340549, LOC103336470, LOC103336441, LOC103327092, LOC103328339, LOC103329034, LOC103319023, LOC107881863, LOC107880706, LOC103321788, LOC103337472, LOC103320895,
LOC103340081, LOC103336510, LOC103326501, LOC103338141, LOC103322186, LOC103320706, LOC103335174, LOC103336999, LOC103340890, LOC103331081, LOC107881577, LOC103330355, LOC103322305, LOC103341391, LOC103333717, LOC107880525, LOC103319225, LOC103341591, LOC103338424, LOC103332481, LOC103329660, LOC103335785, LOC103342247, LOC103328697, LOC103325543,
LOC103332891, LOC103333894, LOC103341057, LOC103322770, LOC103341188, LOC103321299, LOC103325648, LOC103334050, LOC103334228, LOC103340878, LOC103334213, LOC103321223, LOC103326707, LOC103334310, LOC103319726, LOC103331440, LOC107881164, LOC103325601, LOC103331748, LOC107880388, LOC103340149, LOC103337463, LOC103338295, LOC103337953, LOC103321967,
LOC103324922, LOC103335296, LOC103325215, LOC103343283, LOC103319914, LOC103320752, LOC103329423, LOC103320527, LOC103320198, LOC103336845, LOC103324188, LOC103335531, LOC103337127, LOC103328938, LOC103340280, LOC107880545, LOC103321188, LOC103323032, LOC103339773, LOC103323285, LOC103319334, LOC103336558, LOC107882060, LOC103325706, LOC103342630,
LOC103326836, LOC103338211, LOC103327751, LOC103329340, LOC103326598, LOC103318863, LOC107881367, LOC103337898, LOC103326610, LOC103328669, LOC103338179, LOC107881237, LOC103342582, LOC103334820, LOC103321079, LOC107880335, LOC103339178, LOC103325596, LOC107881217, LOC103340282, LOC103323783, LOC103338745, LOC103318675, LOC103320451, LOC103333656,
LOC103327231, LOC103324923, LOC103330492, LOC103339965, LOC103321912, LOC107880389, LOC103324771, LOC103322139, LOC103324406, LOC103320860, LOC103325658, LOC103340346, LOC103327518, LOC103336970, LOC103333023, LOC103333685, LOC103324094, LOC107881874, LOC103335514, LOC103337992, LOC107881002, LOC103337428, LOC103319051, LOC103332323, LOC103325442,
LOC103330359, LOC103322997, LOC103329339, LOC107880778, LOC103334353, LOC103323250, LOC103343436, LOC107880881, LOC103336262, LOC103320168, LOC103340359, LOC103329306, LOC103320571, LOC107882058, LOC103324404, LOC103333190, LOC107880102, LOC103336368, LOC103320604, LOC103327811, LOC103341707, LOC103322007, LOC103327119, LOC107881692, LOC103332977,
LOC103340640, LOC103333087, LOC103325709, LOC103328158, LOC103321952, LOC103340531, LOC103330259, LOC103330691, LOC103332480, LOC103339835, LOC103337479, LOC103330541, LOC103336643, LOC103327849, LOC103340708, LOC103324512, LOC103340179, LOC107881077, LOC103344097, LOC103327485, LOC107880551, LOC103341764, LOC103326454, LOC103341954, LOC103331136,
LOC103332230, LOC103340271, LOC103336360, LOC103344436, LOC103339603, LOC107881078, LOC103329650, LOC103325751, LOC103323791, LOC107880264, LOC103331118, LOC103343457, LOC103336978, LOC103321012, LOC103335947, LOC103339687, LOC103328414, LOC103338839, LOC103344362, LOC107880481, LOC103342124, LOC103333288, LOC103330658, LOC103325166, LOC107880679,
LOC103323467, LOC103328272, LOC103339790, LOC103327566, LOC103336370, LOC103326995, LOC103320368, LOC103321043, LOC103323808, LOC103342693, LOC103332801, LOC103323344, LOC103339842, LOC103321356, TRNAM-CAU, LOC107880892, LOC103342363, LOC103321325, LOC103333276, LOC103336533, LOC103341799, LOC103342467, LOC103323200, LOC103325010, LOC103338284,
LOC103320092, LOC103338744, LOC103338224, LOC103340139, LOC103333990, LOC107881930, LOC103331058, LOC103343132, LOC103336452, LOC103341262, LOC103329723, LOC107881321, LOC103343206, LOC103322986, LOC103326527, LOC103333473, LOC103330195, LOC103332193, LOC103326500, LOC103321545, LOC103333562, LOC103333441, LOC103326744, LOC103323772, LOC103323341,
LOC103331966, LOC107881335, LOC103322431, LOC103326347, LOC103336555, LOC103342673, LOC103344368, LOC103340356, LOC103327313, LOC103331861, LOC103333539, LOC103335351, LOC107881587, LOC103328635, LOC103325701, LOC103342198, LOC103342521, LOC103341629, LOC103331279, LOC107881418, LOC103337845, LOC103322691, LOC103324428, LOC103338554, LOC103322542,
LOC103324066, LOC103331540, LOC103341970, LOC103339131, LOC107880770, LOC103330006, LOC103318576, LOC107880882, LOC103343882, LOC103326557, LOC103333080, LOC103323799, LOC103327834, LOC103329939, LOC103339044, LOC107881115, LOC103321364, LOC103337049, LOC103319754, LOC103329412, LOC103341958, LOC103321477, LOC103329172, LOC103328159, LOC103338547,
LOC107880513, LOC103319468, LOC103322195, LOC103320194, LOC103342421, LOC103332561, LOC103334694, LOC103334623, LOC103338383, LOC107880527, LOC103319492, LOC103323861, LOC103321369, LOC103344389, LOC103333611, LOC103340927, LOC103336266, LOC103326853, LOC103337265, LOC103341643, LOC103319456, LOC103343576, LOC103330026, LOC103326427, LOC103320230,
LOC103337844, LOC107880953, LOC103330090, LOC103318607, LOC103326366, LOC103332093, LOC103324716, LOC103343633, LOC103321412, LOC103326901, LOC107880317, LOC103337307, LOC103339176, LOC107881593, LOC103319300, LOC103321818, LOC103338662, LOC103343859, LOC107880484, LOC103326539, LOC103341798, LOC103330624, LOC107881144, LOC103319199, LOC103333409,
LOC103336303, LOC103340025, LOC103320414, LOC103332409, LOC103319741, LOC103332053, LOC103319597, LOC103326784, LOC103342993, LOC107880900, LOC103343643, LOC107882003, LOC103340758, LOC103329558, LOC103340181, LOC103343287, LOC103336234, LOC103337871, LOC103331621, LOC103335063, LOC103328250, LOC107880757, LOC103343465, LOC103341590, LOC103341960,
LOC103342316, LOC103337538, LOC107880905, LOC103327189, LOC103329581, LOC103327099, LOC103323533, LOC103327205, LOC103329154, LOC103342999, LOC103334620, LOC103338628, LOC103339286, LOC103321602, LOC103340254, LOC103321211, LOC103342342, LOC103329579, LOC103320331, LOC103327158, LOC103330076, LOC107881911, LOC103332129, LOC103320791, LOC103329470,
LOC103340193, LOC103340864, LOC103322240, LOC103340390, LOC103330596, LOC103342419, LOC103334637, LOC103327395, LOC103327702, LOC107881127, LOC103344550, LOC103336769, LOC103335653, LOC103339384, LOC103332163, LOC103336059, LOC103340518, LOC103336302, LOC103325315, LOC103341930, LOC103332347, LOC103341294, LOC103342672, LOC103331283, LOC103331210,
LOC103334441, LOC103341735, LOC103333031, LOC107880326, LOC103332018, LOC103342108, LOC103320073, LOC103322569, LOC103323386, LOC103338827, LOC103333148, LOC103335588, LOC103338396, LOC103340861, LOC103328685, LOC103318763, LOC103323077, LOC103323358, LOC103343628, LOC103336531, LOC103342609, LOC103323194, LOC103332067, LOC103324936, LOC103325176,
LOC103339966, LOC103325883, LOC103332031, LOC103342341, LOC103333251, LOC103331465, LOC103342023, LOC103337742, LOC103328923, LOC103320200, LOC103324077, LOC103321678, LOC103326038, LOC103328024, LOC103342706, LOC103329873, LOC103322517, LOC103341303, LOC103340632, LOC103330244, LOC103340017, LOC103340410, LOC103343695, LOC107881552, LOC103343210,
LOC103335402, LOC103334071, LOC103333375
